A KEGG organism pathway
Organism: Diaphorobacter ruginosibacter (Prokaryotes > Bacteria > Betaproteobacteria > Diaphorobacter)
The steps and any description are KEGG's general ones. This genome's genes are matched to them by orthology.
Only part of this genome's gene assignments is listed here.

Genes:
ligA (H9K76_11330): NAD-dependent DNA ligase LigA [K01972; EC 6.5.1.2]
polA (H9K76_17710): DNA polymerase I [K02335; EC 2.7.7.7]
H9K76_03955: UvrD-helicase domain-containing protein [K03657; EC 5.6.2.4]
H9K76_20495: ATP-dependent helicase [K03657; EC 5.6.2.4]
uvrA (H9K76_19890): excinuclease ABC subunit UvrA [K03701]
uvrA (H9K76_21405): excinuclease ABC subunit UvrA [K03701]
uvrB (H9K76_11560): excinuclease ABC subunit UvrB [K03702]
uvrC (H9K76_15685): excinuclease ABC subunit UvrC [K03703]
mfd (H9K76_15790): transcription-repair coupling factor [K03723; EC 5.6.2.4]
H9K76_23140: ATP-dependent DNA helicase [K10844; EC 5.6.2.3]

This pathway is Nucleotide excision repair - Diaphorobacter ruginosibacter.
KEGG pathway drg03420
Class: Genetic Information Processing > Replication and repair

Nucleotide excision repair (NER) is a mechanism to recognize and repair bulky DNA damage caused by compounds, environmental carcinogens, and exposure to UV-light. In humans hereditary defects in the NER pathway are linked to at least three diseases: xeroderma pigmentosum (XP), Cockayne syndrome (CS), and trichothiodystrophy (TTD). The repair of damaged DNA involves at least 30 polypeptides within two different sub-pathways of NER known as transcription-coupled repair (TCR-NER) and global genome repair (GGR-NER). TCR refers to the expedited repair of lesions located in the actively transcribed strand of genes by RNA polymerase II (RNAP II). In GGR-NER the first step of damage recognition involves XPC-hHR23B complex together with XPE complex (in prokaryotes, uvrAB complex). The following steps of GGR-NER and TCR-NER are similar.
